Isoprenoid biosynthesis in Mariniblastus fucicola FC18

Genome GCF_008087665.1 (Planctomycetota); 8 of 18 orthologous groups present.

- LldD, Isopentenyl-diphosphate delta-isomerase (COG1304; EC 5.3.3.2): MFFC18_RS06195 (WP_075084378.1, 382 aa)
- Dxr, 1-deoxy-D-xylulose 5-phosphate reductoisomerase (COG0743; EC 1.1.1.267): MFFC18_RS03990 (WP_075085094.1, 385 aa)
- IspA, Geranylgeranyl pyrophosphate synthase (COG0142; EC 2.5.1.10): MFFC18_RS06820 (WP_157665074.1, 349 aa), MFFC18_RS16710 (WP_075086234.1, 296 aa), MFFC18_RS19545 (WP_084416977.1, 589 aa)
- IspD, 2-C-methyl-D-erythritol 4-phosphate cytidylyltransferase (COG1211; EC 2.7.7.60): MFFC18_RS05630 (WP_075081682.1, 247 aa)
- IspE, 4-diphosphocytidyl-2-C-methyl-D-erythritol 2-phosphate synthase (COG1947; EC 2.7.1.148): MFFC18_RS05020 (WP_075081788.1, 312 aa)
- IspF, 2-C-methyl-D-erythritol 2,4-cyclodiphosphate synthase (COG0245; EC 4.6.1.12): MFFC18_RS18225 (WP_075082529.1, 160 aa)
- IspG, 4-hydroxy-3-methylbut-2-enyl diphosphate synthase IspG/GcpE (COG0821; EC 1.17.7.1;EC 1.17.7.3): MFFC18_RS14260 (WP_075085928.1, 379 aa)
- IspH, 4-Hydroxy-3-methylbut-2-enyl diphosphate reductase IspH (COG0761; EC 1.17.7.4): MFFC18_RS04820 (WP_075081980.1, 313 aa)
Not found in this genome: GlpA (COG0578), GpsA (COG0240), DAK1 (COG2376), GldA (COG0371), PksG (COG3425), HMG1 (COG1257), ERG12 (COG1577), ERG8 (COG3890), MVD1 (COG3407), Idi (COG1443)
